Organism: Aquitalea palustris. Proteins placed by automatic annotation (unreviewed entries).

Sub-pathway: prephenate from chorismate
Step 1 of 1: chorismate mutase (EC 5.4.99.5); prephenate dehydratase (EC 4.2.1.51). Genes: pheA (EAY64_02765, A0A454JMS5)
  chorismate = prephenate [RHEA:13897]
  prephenate + H(+) = 3-phenylpyruvate + CO2 + H2O [RHEA:21648]

Pathway: prephenate biosynthesis (metabolic intermediate biosynthesis) in Aquitalea palustris.
